Organism: Cucumis sativus
Source: MapMan bin assignment (MapMan store resource 536)

Genes assigned to this bin (1):
- csav3_3g001090

MapMan bin: Protein modification > phosphorylation > CMGC protein kinase superfamily > protein kinase (RCK)
Identifier: 18.4.3.7
Parent bin: Protein modification > phosphorylation > CMGC protein kinase superfamily
